# Terpenoid backbone biosynthesis - Herminiimonas arsenicoxydans
KEGG pathway har00900
Organism: Herminiimonas arsenicoxydans (Prokaryotes > Bacteria > Betaproteobacteria > Herminiimonas)
Projected from a reference pathway through KEGG orthologs, so not all of it need apply to this organism.
Class: Metabolism > Metabolism of terpenoids and polyketides

Terpenoids, also known as isoprenoids, are a large class of natural products consisting of isoprene (C5) units. There are two biosynthetic pathways, the mevalonate pathway and the non-mevalonate pathway or the MEP/DOXP pathway, for the terpenoid building blocks: isopentenyl diphosphate (IPP) and dimethylallyl diphosphate (DMAPP). The action of prenyltransferases then generates higher-order building blocks: geranyl diphosphate (GPP), farsenyl diphosphate (FPP), and geranylgeranyl diphosphate (GGPP), which are the precursors of monoterpenoids (C10), sesquiterpenoids (C15), and diterpenoids (C20), respectively. Condensation of these building blocks gives rise to the precursors of sterols (C30) and carotenoids (C40). The MEP/DOXP pathway is absent in higher animals and fungi, but in green plants the MEP/DOXP and mevalonate pathways co-exist in separate cellular compartments. The MEP/DOXP pathway, operating in the plastids, is responsible for the formation of essential oil monoterpenes and linalyl acetate, some sesquiterpenes, diterpenes, and carotenoids and phytol. The mevalonate pathway, operating in the cytosol, gives rise to triterpenes, sterols, and most sesquiterpenes.

C5 isoprenoid biosynthesis, non-mevalonate pathway (module M00096, partly present):
1. D-Glyceraldehyde 3-phosphate + Pyruvate <=> 1-Deoxy-D-xylulose 5-phosphate. Pyruvate + D-Glyceraldehyde 3-phosphate <=> 1-Deoxy-D-xylulose 5-phosphate + CO2 (R05636, EC 2.2.1.7). Catalysed by 1-deoxy-D-xylulose-5-phosphate synthase: dxs (HEAR0279).
2. 1-Deoxy-D-xylulose 5-phosphate => 2-C-Methyl-D-erythritol 4-phosphate. 2-C-Methyl-D-erythritol 4-phosphate + NADP+ <=> 1-Deoxy-D-xylulose 5-phosphate + NADPH + H+ (R05688, EC 1.1.1.267). Catalysed by 1-deoxy-D-xylulose-5-phosphate reductoisomerase: dxr (HEAR1341).
3. 2-C-Methyl-D-erythritol 4-phosphate => 4-(Cytidine 5'-diphospho)-2-C-methyl-D-erythritol. 2-C-Methyl-D-erythritol 4-phosphate + CTP <=> 4-(Cytidine 5'-diphospho)-2-C-methyl-D-erythritol + Diphosphate (R05633, EC 2.7.7.60). Catalysed by 2-C-methyl-D-erythritol 4-phosphate cytidylyltransferase: ispD (HEAR1912).
4. 4-(Cytidine 5'-diphospho)-2-C-methyl-D-erythritol => 2-Phospho-4-(cytidine 5'-diphospho)-2-C-methyl-D-erythritol. 4-(Cytidine 5'-diphospho)-2-C-methyl-D-erythritol + ATP <=> 2-Phospho-4-(cytidine 5'-diphospho)-2-C-methyl-D-erythritol + ADP (R05634, EC 2.7.1.148). Catalysed by 4-diphosphocytidyl-2-C-methyl-D-erythritol kinase: ispE (HEAR2892).
5. 2-Phospho-4-(cytidine 5'-diphospho)-2-C-methyl-D-erythritol => 2-C-Methyl-D-erythritol 2,4-cyclodiphosphate. 2-Phospho-4-(cytidine 5'-diphospho)-2-C-methyl-D-erythritol <=> 2-C-Methyl-D-erythritol 2,4-cyclodiphosphate + CMP (R05637, EC 4.6.1.12). Catalysed by 2-C-methyl-D-erythritol 2,4-cyclodiphosphate synthase: ispF (HEAR1911).
6. 2-C-Methyl-D-erythritol 2,4-cyclodiphosphate => 1-Hydroxy-2-methyl-2-butenyl 4-diphosphate. 2-C-Methyl-D-erythritol 2,4-cyclodiphosphate + 2 Reduced ferredoxin <=> 1-Hydroxy-2-methyl-2-butenyl 4-diphosphate + H2O + 2 Oxidized ferredoxin (R08689, EC 1.17.7.1). Catalysed by (E)-4-hydroxy-3-methylbut-2-enyl-diphosphate synthase: ispG (HEAR1264). Alternatively: 1-Hydroxy-2-methyl-2-butenyl 4-diphosphate + H2O + Oxidized flavodoxin <=> 2-C-Methyl-D-erythritol 2,4-cyclodiphosphate + Reduced flavodoxin (R10859, EC 1.17.7.3). Catalysed by (E)-4-hydroxy-3-methylbut-2-enyl-diphosphate synthase: ispG.
7. 1-Hydroxy-2-methyl-2-butenyl 4-diphosphate => Isopentenyl diphosphate. 1-Hydroxy-2-methyl-2-butenyl 4-diphosphate + 2 Reduced ferredoxin + 2 H+ <=> Isopentenyl diphosphate + 2 Oxidized ferredoxin + H2O (R05884, EC 1.17.7.4). Catalysed by 4-hydroxy-3-methylbut-2-en-1-yl diphosphate reductase: ispH (HEAR2466).
8. Isopentenyl diphosphate <=> Dimethylallyl diphosphate. Reaction R01123. No gene is listed for this step.

C10-C20 isoprenoid biosynthesis, bacteria (module M00364, partly present):
1. Dimethylallyl diphosphate + Isopentenyl diphosphate => Geranyl diphosphate. Dimethylallyl diphosphate + Isopentenyl diphosphate <=> Diphosphate + Geranyl diphosphate (R01658, EC 2.5.1.1). Catalysed by farnesyl diphosphate synthase: ispA (HEAR0278).
2. Geranyl diphosphate + Isopentenyl diphosphate => trans,trans-Farnesyl diphosphate. Geranyl diphosphate + Isopentenyl diphosphate <=> Diphosphate + trans,trans-Farnesyl diphosphate (R02003, EC 2.5.1.10). Catalysed by farnesyl diphosphate synthase: ispA.
3. trans,trans-Farnesyl diphosphate + Isopentenyl diphosphate => Geranylgeranyl diphosphate. Reaction R02061. No gene is listed for this step.

Further reactions:
* Acetyl-CoA <=> Acetoacetyl-CoA. 2 Acetyl-CoA <=> CoA + Acetoacetyl-CoA (R00238, EC 2.3.1.9). Catalysed by acetyl-CoA C-acetyltransferase: phbA (HEAR0577).
* trans-Anhydromevalonate 5-phosphate => Isopentenyl phosphate. trans-Anhydromevalonate 5-phosphate <=> Isopentenyl phosphate + CO2 (R12895, EC 4.1.1.126). Catalysed by flavin prenyltransferase: ubiX (HEAR3020).
* 1-Hydroxy-2-methyl-2-butenyl 4-diphosphate => Dimethylallyl diphosphate. Dimethylallyl diphosphate + 2 Oxidized ferredoxin + H2O <=> 1-Hydroxy-2-methyl-2-butenyl 4-diphosphate + 2 Reduced ferredoxin + 2 H+ (R08210, EC 1.17.7.4). Catalysed by 4-hydroxy-3-methylbut-2-en-1-yl diphosphate reductase: ispH.
* trans,trans-Farnesyl diphosphate => di-trans,poly-cis-Undecaprenyl diphosphate. trans,trans-Farnesyl diphosphate + 8 Isopentenyl diphosphate <=> di-trans,poly-cis-Undecaprenyl diphosphate + 8 Diphosphate (R06447, EC 2.5.1.31). Catalysed by undecaprenyl diphosphate synthase: uppS (HEAR1339).
* trans,trans-Farnesyl diphosphate => all-trans-Octaprenyl diphosphate. trans,trans-Farnesyl diphosphate + 5 Isopentenyl diphosphate <=> all-trans-Octaprenyl diphosphate + 5 Diphosphate (R09248, EC 2.5.1.90). Catalysed by octaprenyl-diphosphate synthase: ispB (HEAR2788).
* S-Farnesyl protein => Protein C-terminal S-farnesyl-L-cysteine. S-Farnesyl protein + H2O <=> Protein C-terminal S-farnesyl-L-cysteine + Peptide (R09845, EC 3.4.24.84). Catalysed by STE24 endopeptidase: HEAR0875.

Compounds on the reference map, across all species:
Pyruvate; Acetyl-CoA; D-Glyceraldehyde 3-phosphate; Isopentenyl diphosphate; Dimethylallyl diphosphate; Acetoacetyl-CoA; Geranyl diphosphate; Geranylgeranyl diphosphate; (S)-3-Hydroxy-3-methylglutaryl-CoA; (R)-Mevalonate; trans,trans-Farnesyl diphosphate; (R)-5-Phosphomevalonate; (2E,6E)-Farnesol; (R)-5-Diphosphomevalonate; all-trans-Hexaprenyl diphosphate; cis-1,4-Polyisoprene; 2-trans,6-trans-Farnesal; all-trans-Nonaprenyl diphosphate; all-trans-Octaprenyl diphosphate; all-trans-Heptaprenyl diphosphate; all-trans-Pentaprenyl diphosphate; Protein C-terminal S-farnesyl-L-cysteine; di-trans,poly-cis-Undecaprenyl diphosphate; Protein C-terminal S-farnesyl-L-cysteine methyl ester; Phytyl diphosphate; ditrans,polycis-Polyprenyl diphosphate; Polyprenol; 2-C-Methyl-D-erythritol 4-phosphate; 4-(Cytidine 5'-diphospho)-2-C-methyl-D-erythritol; 2-Phospho-4-(cytidine 5'-diphospho)-2-C-methyl-D-erythritol; 1-Deoxy-D-xylulose 5-phosphate; 2-C-Methyl-D-erythritol 2,4-cyclodiphosphate; 1-Hydroxy-2-methyl-2-butenyl 4-diphosphate; Isoprene; 2-cis,6-trans-Farnesyl diphosphate; all-trans-Decaprenyl diphosphate; trans,octacis-Decaprenyl diphosphate; Farnesylcysteine; 2-cis,6-cis-Farnesyl diphosphate; tritrans,heptacis-Undecaprenyl diphosphate; trans,polycis-Polyprenyl diphosphate; S-Farnesyl protein; trans,trans-Farnesyl phosphate; Isopentenyl phosphate; (R)-Mevalonate 3-phosphate; (R)-Mevalonate 3,5-bisphosphate; trans-Anhydromevalonate 5-phosphate

Related pathways:
* Glycolysis / Gluconeogenesis; Ubiquinone and other terpenoid-quinone biosynthesis; Cysteine and methionine metabolism; Carotenoid biosynthesis
